IMP biosynthesis via de novo pathway in Adhaeribacter radiodurans

Class: Purine metabolism. Proteins placed by automatic annotation (unreviewed entries).

Sub-pathway: IMP from 5-formamido-1-(5-phospho-D-ribosyl)imidazole-4-carboxamide
Step 1 of 1: IMP cyclohydrolase (EC 3.5.4.10); phosphoribosylaminoimidazolecarboxamide formyltransferase (EC 2.1.2.3). Genes: purH (HUW48_02435, A0A7L7L2D0)
  IMP + H2O = 5-formamido-1-(5-phospho-D-ribosyl)imidazole-4-carboxamide [RHEA:18445]
  (6R)-10-formyltetrahydrofolate + 5-amino-1-(5-phospho-beta-D-ribosyl)imidazole-4-carboxamide = 5-formamido-1-(5-phospho-D-ribosyl)imidazole-4-carboxamide + (6S)-5,6,7,8-tetrahydrofolate [RHEA:22192]

Sub-pathway: N(1)-(5-phospho-D-ribosyl)glycinamide from 5-phospho-alpha-D-ribose 1-diphosphate
Step 2 of 2: phosphoribosylamine--glycine ligase (EC 6.3.4.13). Genes: purD (HUW48_01860, A0A7L7L241)
  5-phospho-beta-D-ribosylamine + glycine + ATP = N(1)-(5-phospho-beta-D-ribosyl)glycinamide + ADP + phosphate + H(+) [RHEA:17453]

Sub-pathway: N(2)-formyl-N(1)-(5-phospho-D-ribosyl)glycinamide from N(1)-(5-phospho-D-ribosyl)glycinamide (10-formyl THF route)
Step 1 of 1: phosphoribosylglycinamide formyltransferase 1 (EC 2.1.2.2). Genes: purN (HUW48_02430, A0A7L7L2D5)
  N(1)-(5-phospho-beta-D-ribosyl)glycinamide + (6R)-10-formyltetrahydrofolate = N(2)-formyl-N(1)-(5-phospho-beta-D-ribosyl)glycinamide + (6S)-5,6,7,8-tetrahydrofolate + H(+) [RHEA:15053]

Sub-pathway: 5-amino-1-(5-phospho-D-ribosyl)imidazole from N(2)-formyl-N(1)-(5-phospho-D-ribosyl)glycinamide
Step 1 of 2: phosphoribosylformylglycinamidine synthase (EC 6.3.5.3). Genes: purL (HUW48_01575, A0A7L7L1Y3), purS (HUW48_20105, A0A7L7LBH9)
  N(2)-formyl-N(1)-(5-phospho-beta-D-ribosyl)glycinamide + L-glutamine + ATP + H2O = 2-formamido-N(1)-(5-O-phospho-beta-D-ribosyl)acetamidine + L-glutamate + ADP + phosphate + H(+) [RHEA:17129]
Step 1 of 2: phosphoribosylformylglycinamidine synthase (EC 6.3.5.3); glutaminase (EC 3.5.1.2). Genes: purQ (HUW48_20075, A0A7L7LBH7)
  N(2)-formyl-N(1)-(5-phospho-beta-D-ribosyl)glycinamide + L-glutamine + ATP + H2O = 2-formamido-N(1)-(5-O-phospho-beta-D-ribosyl)acetamidine + L-glutamate + ADP + phosphate + H(+) [RHEA:17129]
  L-glutamine + H2O = L-glutamate + NH4(+) [RHEA:15889]
Step 2 of 2: phosphoribosylformylglycinamidine cyclo-ligase (EC 6.3.3.1). Genes: HUW48_06320 (A0A7L7L4G2)
  2-formamido-N(1)-(5-O-phospho-beta-D-ribosyl)acetamidine + ATP = 5-amino-1-(5-phospho-beta-D-ribosyl)imidazole + ADP + phosphate + H(+) [RHEA:23032]

Sub-pathway: 5-amino-1-(5-phospho-D-ribosyl)imidazole-4-carboxylate from 5-amino-1-(5-phospho-D-ribosyl)imidazole (N5-CAIR route)
Step 1 of 2: 5-(carboxyamino)imidazole ribonucleotide synthase (EC 6.3.4.18). Genes: purK (HUW48_01680, A0A7L7L205)
  5-amino-1-(5-phospho-beta-D-ribosyl)imidazole + hydrogencarbonate + ATP = 5-carboxyamino-1-(5-phospho-D-ribosyl)imidazole + ADP + phosphate + 2 H(+) [RHEA:19317]
Step 2 of 2: 5-(carboxyamino)imidazole ribonucleotide mutase (EC 5.4.99.18). Genes: purE (HUW48_01685, A0A7L7L206)
  5-carboxyamino-1-(5-phospho-D-ribosyl)imidazole + H(+) = 5-amino-1-(5-phospho-D-ribosyl)imidazole-4-carboxylate [RHEA:13193]

Sub-pathway: 5-amino-1-(5-phospho-D-ribosyl)imidazole-4-carboxamide from 5-amino-1-(5-phospho-D-ribosyl)imidazole-4-carboxylate
Step 1 of 2: phosphoribosylaminoimidazolesuccinocarboxamide synthase (EC 6.3.2.6). Genes: purC (HUW48_05290, A0A7L7LFK2)
  5-amino-1-(5-phospho-D-ribosyl)imidazole-4-carboxylate + L-aspartate + ATP = (2S)-2-[5-amino-1-(5-phospho-beta-D-ribosyl)imidazole-4-carboxamido]succinate + ADP + phosphate + 2 H(+) [RHEA:22628]
Step 2 of 2: adenylosuccinate lyase (EC 4.3.2.2). Genes: purB (HUW48_21005, A0A7L7LCC7)
  (2S)-2-[5-amino-1-(5-phospho-beta-D-ribosyl)imidazole-4-carboxamido]succinate = 5-amino-1-(5-phospho-beta-D-ribosyl)imidazole-4-carboxamide + fumarate [RHEA:23920]
  N(6)-(1,2-dicarboxyethyl)-AMP = fumarate + AMP [RHEA:16853]

Sub-pathway: formate from 10-formyl-5,6,7,8-tetrahydrofolate
Step 1 of 1: formyltetrahydrofolate deformylase (EC 3.5.1.10). Genes: purU (HUW48_20710, A0A7L7LBV1)
  (6R)-10-formyltetrahydrofolate + H2O = (6S)-5,6,7,8-tetrahydrofolate + formate + H(+) [RHEA:19833]
